# Riboflavin metabolism - Nocardiopsis changdeensis
KEGG pathway ncg00740
Organism: Nocardiopsis changdeensis (Prokaryotes > Bacteria > Actinomycetota > Nocardiopsis)
Projected from a reference pathway through KEGG orthologs, so not all of it need apply to this organism.
Only part of this genome's gene assignments is listed here.
Class: Metabolism > Metabolism of cofactors and vitamins

## Riboflavin biosynthesis, plants and bacteria, GTP => riboflavin/FMN/FAD (module M00125, complete in this genome)
(1) GTP => 2,5-Diamino-6-(5-phospho-D-ribosylamino)pyrimidin-4(3H)-one. GTP + 4 H2O <=> Formate + 2,5-Diamino-6-(5-phospho-D-ribosylamino)pyrimidin-4(3H)-one + 2 Orthophosphate (R00425, EC 3.5.4.25). Catalysed by GTP cyclohydrolase II: KGD84_16865; 3,4-dihydroxy 2-butanone 4-phosphate synthase / GTP cyclohydrolase II: KGD84_23155.
(2) 2,5-Diamino-6-(5-phospho-D-ribosylamino)pyrimidin-4(3H)-one => 5-Amino-6-(5'-phosphoribosylamino)uracil. 2,5-Diamino-6-(5-phospho-D-ribosylamino)pyrimidin-4(3H)-one + H2O <=> 5-Amino-6-(5'-phosphoribosylamino)uracil + Ammonia (R03459, EC 3.5.4.26). Catalysed by diaminohydroxyphosphoribosylaminopyrimidine deaminase / 5-amino-6-(5-phosphoribosylamino)uracil reductase: KGD84_23550.
(3) 5-Amino-6-(5'-phosphoribosylamino)uracil => 5-Amino-6-(5'-phospho-D-ribitylamino)uracil. 5-Amino-6-(5'-phospho-D-ribitylamino)uracil + NADP+ <=> 5-Amino-6-(5'-phosphoribosylamino)uracil + NADPH + H+ (R03458, EC 1.1.1.193). Catalysed by diaminohydroxyphosphoribosylaminopyrimidine deaminase / 5-amino-6-(5-phosphoribosylamino)uracil reductase: KGD84_23550.
(4) 5-Amino-6-(5'-phospho-D-ribitylamino)uracil => 5-Amino-6-(1-D-ribitylamino)uracil. 5-Amino-6-(5'-phospho-D-ribitylamino)uracil + H2O <=> 5-Amino-6-(1-D-ribitylamino)uracil + Orthophosphate (R07280, EC 3.1.3.104). Catalysed by FMN hydrolase / 5-amino-6-(5-phospho-D-ribitylamino)uracil phosphatase: KGD84_29940.
(5) New starting compound: D-Ribulose 5-phosphate => L-3,4-Dihydroxybutan-2-one 4-phosphate. D-Ribulose 5-phosphate <=> L-3,4-Dihydroxybutan-2-one 4-phosphate + Formate (R07281, EC 4.1.99.12). Catalysed by 3,4-dihydroxy 2-butanone 4-phosphate synthase / GTP cyclohydrolase II: KGD84_23155.
(6) 5-Amino-6-(1-D-ribitylamino)uracil + L-3,4-Dihydroxybutan-2-one 4-phosphate => 6,7-Dimethyl-8-(D-ribityl)lumazine. 5-Amino-6-(1-D-ribitylamino)uracil + L-3,4-Dihydroxybutan-2-one 4-phosphate <=> 6,7-Dimethyl-8-(D-ribityl)lumazine + 2 H2O + Orthophosphate (R04457, EC 2.5.1.78). Catalysed by 6,7-dimethyl-8-ribityllumazine synthase: KGD84_23150.
(7) 6,7-Dimethyl-8-(D-ribityl)lumazine => Riboflavin. 2 6,7-Dimethyl-8-(D-ribityl)lumazine <=> Riboflavin + 5-Amino-6-(1-D-ribitylamino)uracil (R00066, EC 2.5.1.9). Catalysed by riboflavin synthase: KGD84_23160.
(8) Riboflavin => FMN. ATP + Riboflavin <=> ADP + FMN (R00549, EC 2.7.1.26). Catalysed by riboflavin kinase / FMN adenylyltransferase: KGD84_06780.
(9) FMN => FAD. ATP + FMN <=> Diphosphate + FAD (R00161, EC 2.7.7.2). Catalysed by riboflavin kinase / FMN adenylyltransferase: KGD84_06780.

## Further reactions
FMN => Riboflavin. FMN + H2O <=> Riboflavin + Orthophosphate (R00548, EC 3.1.3.102). Catalysed by FMN hydrolase / 5-amino-6-(5-phospho-D-ribitylamino)uracil phosphatase: KGD84_29940.
FMN => Reduced FMN. Reduced FMN + NADP+ <=> FMN + NADPH + H+ (R05706, EC 1.5.1.38). Catalysed by FMN reductase: KGD84_05970, KGD84_13715, KGD84_21750.

## Modules complete in this genome
Riboflavin biosynthesis, plants and bacteria, GTP => riboflavin/FMN/FAD (M00125)
